EMBL GEMs Paenibacillus darwinianus Br: Nucleotides and nucleic acids
Organism: Paenibacillus darwinianus Br
4 reactions and 6 genes.
The model file names no subsystems; reactions are grouped by the subsystem or pathway that their identifiers have in BiGG, VMH, KEGG or MetaCyc, so a group may be only a fragment of its pathway.

1. NAD kinase  dTTP (NADK5), EC 2.7.1.23
   DTTP + Nicotinamide adenine dinucleotide → DTDP + H+ + Nicotinamide adenine dinucleotide phosphate  (cytosol)

2. Phosphoribosylformylglycinamidine synthase (PRFGS_1), EC 6.3.5.3
   ATP + N2-Formyl-N1-(5-phospho-D-ribosyl)glycinamide + L-Glutamine + H2O → ADP + 2-(Formamido)-N1-(5-phospho-D-ribosyl)acetamidine + L-Glutamate + 2 H+ + Phosphate  (cytosol)
   Genes: WP_036584998.1 and WP_036585000.1 and WP_036585009.1

3. Phosphoribosylaminoimidazole synthetase (PRAIS_1), EC 6.3.3.1
   ATP + 2-(Formamido)-N1-(5-phospho-D-ribosyl)acetamidine → ADP + 5-amino-1-(5-phospho-D-ribosyl)imidazole + H+ + Phosphate  (cytosol)
   Genes: WP_036585014.1

4. Uricase (URIC), EC 1.7.3.3
   2 H2O + O2 + Urate → Allantoin + CO2 + Hydrogen peroxide  (cytosol)
   Genes: WP_036583192.1 or WP_036583232.1